UDP-N-acetyl-alpha-D-glucosamine biosynthesis in Bordetella genomosp. 13

Class: Nucleotide-sugar biosynthesis. Proteins placed by automatic annotation (unreviewed entries).

Sub-pathway: UDP-N-acetyl-alpha-D-glucosamine from N-acetyl-alpha-D-glucosamine 1-phosphate
Step 1 of 1: UDP-N-acetylglucosamine diphosphorylase (EC 2.7.7.23); glucosamine-1-phosphate N-acetyltransferase (EC 2.3.1.157). Genes: glmU (CAL15_01130, A0A1W6Z6Q1)
  N-acetyl-alpha-D-glucosamine 1-phosphate + UTP + H(+) = UDP-N-acetyl-alpha-D-glucosamine + diphosphate [RHEA:13509]
  alpha-D-glucosamine 1-phosphate + acetyl-CoA = N-acetyl-alpha-D-glucosamine 1-phosphate + CoA + H(+) [RHEA:13725]
